A KEGG organism pathway
Organism: Bathycoccus prasinos (Eukaryotes > Plants > Green algae > Mamiellophyceae)
Projected from a reference pathway through KEGG orthologs, so not all of it need apply to this organism.

[Interactions and regulation (reference wiring, genes placed by orthology)]
Bathy06g04720 [CHMP5] binds Bathy11g00320 [VPS4].
Bathy11g00320 [VPS4] binds Bathy02g01040 [VTA1].
Bathy15g02020 [CHMP1] binds the complex of Bathy11g00320 [VPS4] + Bathy02g01040 [VTA1] and Bathy07g02830 [CHMP2A].
Bathy06g03380 [CHMP4A_B] binds Bathy07g03750 [PDCD6IP].

[Genes]
Bathy04g03490: hypothetical protein [K00889; EC 2.7.1.68]
Bathy09g01500: phosphatidylinositol-5-phosphate 4-kinase type-2 gamma [K00889; EC 2.7.1.68]
Bathy01g01710: hypothetical protein [K04646]
Bathy04g02030: hypothetical protein [K11824]
Bathy16g01840: AP-2 complex subunit mu-1 [K11826]
Bathy07g04840: hypothetical protein [K11827]
Bathy10g00370: clathrin interactor 1 [K12471]
Bathy10g00840: hypothetical protein [K23612]
Bathy12g02540: actin [K17260]
Bathy01g02220: hypothetical protein [K18584]
Bathy07g01900: peptidase putative [K05758]
Bathy08g01090: actin-related protein 2/3 complex subunit 3 [K05756]
Bathy01g01040: Actin-related protein 2/3 complex subunit 4 [K05755]
Bathy05g00810: heat shock protein 70 [K03283]
Bathy06g03360: Heat Shock Protein 70, cytosolic [K03283]
Bathy10g00640: heat shock protein 70 [K03283]
Bathy14g02890: molecular chaperone DnaK [K03283]
Bathy12g01180: hypothetical protein [K18465]
Bathy05g01000: WASH complex subunit strumpellin [K18464]
Bathy09g01470: hypothetical protein [K18463]
Bathy18g00710: hypothetical protein [K18466]
Bathy04g04220: hypothetical protein [K18468]
Bathy06g03890: hypothetical protein [K07897; EC 3.6.5.2]
Bathy06g03380: hypothetical protein [K12194]
Bathy12g02430: charged multivesicular body protein 3 [K12193]
Bathy07g02830: Charged multivesicular body protein 2A [K12191]
Bathy11g00320: hypothetical protein [K12196]
Bathy02g01040: hypothetical protein [K12199]
Bathy15g02020: hypothetical protein [K12197]
Bathy06g04720: hypothetical protein [K12198]
Bathy07g03750: vacuolar protein-sorting protein bro1 [K12200]
Bathy03g00140: hypothetical protein [K17917]
Bathy14g00280: hypothetical protein [K17917]
Bathy06g04150: hypothetical protein [K13649]
Bathy02g05190: hypothetical protein [K12483]
Bathy06g03830: vacuolar protein sorting-associated protein 45 [K12479]
Bathy12g01230: hypothetical protein [K12486]
Bathy04g01790: hypothetical protein [K12489]
Bathy03g00770: hypothetical protein [K12492]
Bathy09g03850: hypothetical protein [K12492]
Bathy15g01450: hypothetical protein [K12493]
Bathy06g01590: hypothetical protein [K18442]
Bathy08g03750: hypothetical protein [K18442]
Bathy11g01040: hypothetical protein [K18443]
Bathy06g03470: hypothetical protein [K07937]
Bathy07g01770: ADP-ribosylation factor [K07937]

Name of this pathway: Endocytosis - Bathycoccus prasinos
KEGG pathway bpg04144
Class: Cellular Processes > Transport and catabolism
